Histidine biosynthesis in Oceanobacillus iheyensis HTE831

Genome GCF_000011245.1 (Bacilli); 11 of 11 orthologous groups present.

- PrsA, Phosphoribosylpyrophosphate synthetase (COG0462; EC 2.7.6.1): OB_RS00305 (WP_011064461.1, 317 aa)
  D-ribose 5-phosphate + ATP = 5-phospho-alpha-D-ribose 1-diphosphate + AMP + H(+)
- HisG, ATP phosphoribosyltransferase (COG0040; EC 2.4.2.17): OB_RS02985 (WP_011064955.1, 208 aa)
  1-(5-phospho-beta-D-ribosyl)-ATP + diphosphate = 5-phospho-alpha-D-ribose 1-diphosphate + ATP
- HisI2, Phosphoribosyl-ATP pyrophosphohydrolase (COG0140; EC 3.6.1.31): OB_RS02955 (WP_011064949.1, 215 aa)
  1-(5-phospho-beta-D-ribosyl)-ATP + H2O = 1-(5-phospho-beta-D-ribosyl)-5'-AMP + diphosphate + H(+)
- HisI1, Phosphoribosyl-AMP cyclohydrolase (COG0139; EC 3.5.4.19): OB_RS02955 (WP_011064949.1, 215 aa)
  1-(5-phospho-beta-D-ribosyl)-5'-AMP + H2O = 1-(5-phospho-beta-D-ribosyl)-5-[(5-phospho-beta-D-ribosylamino)methylideneamino]imidazole-4-carboxamide
- HisA, Phosphoribosylformimino-5-aminoimidazole carboxamide ribonucleotide (ProFAR) isomerase (COG0106; EC 5.3.1.16): OB_RS02965 (WP_011064951.1, 240 aa)
  1-(5-phospho-beta-D-ribosyl)-5-[(5-phospho-beta-D-ribosylamino)methylideneamino]imidazole-4-carboxamide = 5-[(5-phospho-1-deoxy-D-ribulos-1-ylimino)methylamino]-1-(5-phospho-beta-D-ribosyl)imidazole-4-carboxamide
- HisF, Imidazole glycerol-phosphate, synthase subunit (COG0107; EC 4.3.2.10): OB_RS02960 (WP_011064950.1, 254 aa)
  5-[(5-phospho-1-deoxy-D-ribulos-1-ylimino)methylamino]-1-(5-phospho-beta-D-ribosyl)imidazole-4-carboxamide + L-glutamine = D-erythro-1-(imidazol-4-yl)glycerol 3-phosphate + 5-amino-1-(5-phospho-beta-D-ribosyl)imidazole-4-carboxamide + L-glutamate + H(+)
- HisH, Imidazole glycerol-phosphate synthase, glutamine amidotransferase subunit (COG0118; EC 4.3.2.10): OB_RS02970 (WP_011064952.1, 201 aa)
  5-[(5-phospho-1-deoxy-D-ribulos-1-ylimino)methylamino]-1-(5-phospho-beta-D-ribosyl)imidazole-4-carboxamide + L-glutamine = D-erythro-1-(imidazol-4-yl)glycerol 3-phosphate + 5-amino-1-(5-phospho-beta-D-ribosyl)imidazole-4-carboxamide + L-glutamate + H(+)
- HisB2, Imidazole glycerol-phosphate dehydratase (COG0131; EC 4.2.1.19): OB_RS02975 (WP_011064953.1, 194 aa)
  D-erythro-1-(imidazol-4-yl)glycerol 3-phosphate = 3-(imidazol-4-yl)-2-oxopropyl phosphate + H2O
- HisB1/GmhB, Histidinol phosphatase, HAD superfamily (COG0241; EC 3.1.3.15): OB_RS06690 (WP_011065678.1, 178 aa)
  L-histidinol phosphate + H2O = L-histidinol + phosphate
- HIS2, Histidinol phosphatase, PHP family (COG1387; EC 3.1.3.15): OB_RS02995 (WP_011064957.1, 267 aa), OB_RS10940 (WP_011066519.1, 572 aa), OB_RS14095 (WP_011067153.1, 269 aa)
  L-histidinol phosphate + H2O = L-histidinol + phosphate
- HisD, Histidinol dehydrogenase (COG0141; EC 1.1.1.23): OB_RS02980 (WP_011064954.1, 427 aa)
  L-histidinol + 2 NAD(+) + H2O = L-histidine + 2 NADH + 3 H(+)
